Pathway: Non-small cell lung cancer - Ailuropoda melanoleuca (giant panda)
KEGG pathway aml05223
Organism: Ailuropoda melanoleuca (giant panda) (Eukaryotes > Animals > Mammals > Carnivora)
The steps and any description are KEGG's general ones. This genome's genes are matched to them by orthology.
Class: Human Diseases > Cancer: specific types

## Interactions and regulation (reference wiring, genes placed by orthology)
Retinoate/9-cis-Retinoic acid has lost its interaction with the complex of RARB + RXRA/RXRB/RXRG.
The complex of RASSF1 + RASSF5 has lost its interaction with STK4.
100472171 [CDKN2A] has lost its interaction with the complex of CDK4/CDK6 + CCND1.
The complex of CDK4/CDK6 + CCND1 phosphorylates RB1.
KRAS activates RASSF1, PIK3CB group (PIK3CB, PIK3CG, PIK3CA, PIK3CD, PIK3R3, PIK3R2, PIK3R5, PIK3R1) and BRAF/RAF1/ARAF.
RASSF1 binds RASSF5.
RASSF1 has lost its interaction with CCND1.
PIK3CB group activates Phosphatidylinositol-3,4,5-trisphosphate.
Phosphatidylinositol-3,4,5-trisphosphate activates AKT1/AKT2/AKT3 and PDPK1.
PDPK1 activates AKT1/AKT2/AKT3 by phosphorylation.
AKT1/AKT2/AKT3 inhibits BAD, CASP9 and FOXO3 by phosphorylation.
BRAF/RAF1/ARAF activates MAP2K1/MAP2K2 by phosphorylation.
MAP2K1/MAP2K2 activates MAPK1/MAPK3 by phosphorylation.
MAPK1/MAPK3 induces expression of CCND1.
E2F1/E2F2/E2F3 dissociates from RB1.
100467733 [EGF] activates ERBB2.
ERBB2 activates GRB2 and PIK3CG group (PIK3CB, PIK3CG, PIK3CA, PIK3CD).
ERBB2 activates PLCG1/PLCG2 by phosphorylation.
GRB2 activates SOS2/SOS1.
SOS2/SOS1 activates HRAS/KRAS/NRAS.
HRAS/KRAS/NRAS activates BRAF/RAF1/ARAF.
PLCG1/PLCG2 activates Calcium cation and Diacylglycerol.
Diacylglycerol activates PRKCA/PRKCB/PRKCG.
PRKCA/PRKCB/PRKCG activates BRAF/RAF1/ARAF.
Calcium cation activates PRKCA/PRKCB/PRKCG.
PIK3CG group activates Phosphatidylinositol-3,4,5-trisphosphate.
TGFA activates ERBB2.
HGF activates MET.
MET activates GRB2 and PIK3CG group.
TP53 has lost its interaction with CDKN1A, GADD45G/GADD45A/GADD45B, BAX, BAK1, DDB2 and POLK.
EML4/ALK activates PIK3CG group and JAK3.
EML4/ALK indirectly activates HRAS/KRAS/NRAS.
JAK3 activates STAT3/STAT5B/100469683 [STAT5A] by phosphorylation.
KIF5B group (KIF5B, KIF5A, KIF5C, RET) is linked to HRAS/KRAS/NRAS (relation type not given).

## Genes
PIK3CB (100463775): phosphatidylinositol-4,5-bisphosphate 3-kinase, catalytic subunit beta [K00922; EC 2.7.1.153]
PIK3CG (100470322): phosphatidylinositol-4 [K00922; EC 2.7.1.153]
PIK3CA (100479294): phosphatidylinositol-4 [K00922; EC 2.7.1.153]
PIK3CD (100479580): phosphatidylinositol-4 [K00922; EC 2.7.1.153]
PLCG1 (100480586): 1-phosphatidylinositol-4 [K01116; EC 3.1.4.11]
FHIT (100481949): bis(5'-adenosyl)-triphosphatase-like [K01522; EC 3.6.1.29]
CDK4 (100481236): cell division protein kinase 4-like [K02089; EC 2.7.11.22]
CDK6 (100476389): cyclin-dependent kinase 6 [K02091; EC 2.7.11.22]
BAD (100473937): bcl2 antagonist of cell death-like [K02158]
BAX (100471095): apoptosis regulator BAX-like [K02159]
PIK3R3 (100467916): phosphatidylinositol 3-kinase regulatory subunit gamma-like [K02649]
PIK3R2 (100475291): phosphatidylinositol 3-kinase regulatory subunit beta-like [K02649]
PIK3R5 (100477067): phosphoinositide 3-kinase regulatory subunit 5-like [K02649]
PIK3R1 (100483828): phosphatidylinositol 3-kinase regulatory subunit alpha-like [K02649]
PRKCA (100477326): protein kinase C alpha type-like [K02677; EC 2.7.11.13]
PRKCB (100478007): protein kinase C beta type-like [K02677, K19662; EC 2.7.11.13, 2.7.11.13]
PRKCG (100484719): protein kinase C gamma type-like [K02677, K19663; EC 2.7.11.13, 2.7.11.13]
HRAS (100473836): GTPase HRas-like [K02833]
SOS2 (100474396): son of sevenless homolog 2 (Drosophila) [K03099]
SOS1 (100482526): son of sevenless homolog 1 (Drosophila) [K03099]
POLK (100464732): polymerase (DNA directed) kappa [K03511; EC 2.7.7.7]
100467733: epidermal growth factor [K04357]
GRB2 (100468916): growth factor receptor-bound protein 2-like [K04364]
BRAF (100469346): v-raf murine sarcoma viral oncogene homolog B1 [K04365; EC 2.7.11.1]
RAF1 (100482255): v-raf-1 murine leukemia viral oncogene homolog 1 [K04366; EC 2.7.11.1]
MAP2K1 (100478039): mitogen-activated protein kinase kinase 1 [K04368; EC 2.7.12.2]
MAP2K2 (100465700): dual specificity mitogen-activated protein kinase kinase 2-like [K04369; EC 2.7.12.2]
MAPK1 (100470035): mitogen-activated protein kinase 1-like [K04371; EC 2.7.11.24]
MAPK3 (100472388): mitogen-activated protein kinase 3-like [K04371; EC 2.7.11.24]
CASP9 (100483760): caspase-9-like [K04399; EC 3.4.22.62]
GADD45G (100470600): growth arrest and DNA damage-inducible protein GADD45 gamma-like [K04402]
GADD45A (100477654): growth arrest and DNA damage-inducible protein GADD45 alpha-like [K04402]
GADD45B (100482871): growth arrest and DNA damage-inducible protein GADD45 beta-like [K04402]
STK4 (100466725): serine/threonine-protein kinase 4-like [K04411]
TP53 (100468516): cellular tumor antigen p53-like [K04451]
AKT1 (100465793): RAC-alpha serine/threonine-protein kinase-like [K04456; EC 2.7.11.1]
AKT2 (100468763): v-akt murine thymoma viral oncogene homolog 2 [K04456; EC 2.7.11.1]
AKT3 (100480414): v-akt murine thymoma viral oncogene homolog 3 (protein kinase B, gamma) [K04456; EC 2.7.11.1]
CCND1 (100469787): g1/S-specific cyclin-D1-like [K04503]
STAT3 (100469938): signal transducer and activator of transcription 3 (acute-phase response factor) [K04692]
ERBB2 (100480029): receptor tyrosine-protein kinase erbB-2-like [K05083; EC 2.7.10.1]
MET (100480742): hepatocyte growth factor receptor-like [K05099; EC 2.7.10.1]
ALK (100473389): ALK tyrosine kinase receptor isoform X1 [K05119; EC 2.7.10.1]
RET (100467317): ret proto-oncogene [K05126; EC 2.7.10.1]
HGF (100463560): hepatocyte growth factor-like [K05460]
PLCG2 (100481994): phospholipase C, gamma 2 (phosphatidylinositol-specific) [K05859; EC 3.1.4.11]
PDPK1 (100473305): 3-phosphoinositide-dependent protein kinase 1-like [K06276; EC 2.7.11.1]
RB1 (100477714): retinoblastoma 1 [K06618]
E2F3 (100484544): transcription factor E2F3-like [K06620]
100472171: uncharacterized LOC100472171 [K06621]
CDKN1A (100484923): cyclin-dependent kinase inhibitor 1-like [K06625]
KRAS (100483919): GTPase KRas-like [K07827]
NRAS (100464196): GTPase NRas-like [K07828]
RASSF5 (100465364): ras association domain-containing protein 5 [K08015]
RXRA (100479839): retinoic acid receptor RXR-alpha-like [K08524]
RXRB (100475696): retinoic acid receptor RXR-beta isoform X2 [K08525]
RXRG (100475450): retinoic acid receptor RXR-gamma isoform X1 [K08526]
RARB (100468872): retinoic acid receptor beta isoform X2 [K08528]
TGFA (100467724): uncharacterized LOC100467724 [K08774]
ARAF (100475955): serine/threonine-protein kinase A-Raf-like [K08845; EC 2.7.11.1]
E2F2 (100475779): transcription factor E2F2-like [K09389]
FOXO3 (100480992): forkhead box protein O3-like [K09408]
RASSF1 (100480849): ras association domain-containing protein 1-like [K09850]
DDB2 (100479738): DNA damage-binding protein 2-like [K10140]
KIF5B (100474200): kinesin-1 heavy chain [K10396; EC 5.6.1.3]
KIF5A (100479975): kinesin heavy chain isoform X1 [K10396; EC 5.6.1.3]
KIF5C (100484204): kinesin heavy chain [K10396; EC 5.6.1.3]
JAK3 (100474005): tyrosine-protein kinase JAK3-like [K11218; EC 2.7.10.2]
100469683: signal transducer and activator of transcription 5A-like [K11223]
STAT5B (100479246): signal transducer and activator of transcription 5B-like [K11224]
BAK1 (100472241): bcl-2 homologous antagonist/killer-like [K14021]
EML4 (100475514): echinoderm microtubule-associated protein-like 4 isoform X1 [K15420]
E2F1 (117795744): transcription factor E2F1 [K17454]
